AMP biosynthesis via salvage pathway in Marinicauda algicola

Class: Purine metabolism. Proteins placed by automatic annotation (unreviewed entries).

Sub-pathway: AMP from ADP
Step 1 of 1: adenylate kinase (EC 2.7.4.3). Genes: adk (E5163_15710, A0A4S2GVL6)
  AMP + ATP = 2 ADP [RHEA:12973]

Sub-pathway: AMP from adenine
Step 1 of 1: adenine phosphoribosyltransferase (EC 2.4.2.7). Genes: apt (E5163_14170, A0A4S2GXF8)
  AMP + diphosphate = 5-phospho-alpha-D-ribose 1-diphosphate + adenine [RHEA:16609]
